# L484_012079 targets

Organism: Morus notabilis
Source: PlantRegMap
Method: promoter scan with the factor's binding motif, no further support

Genes with the motif in their promoter (1294):
L484_013853, L484_027993, L484_013980, L484_008260, L484_027812, L484_001034, L484_007386, L484_025771, L484_026706, L484_004120, L484_013349, L484_022228, L484_027115, L484_026850, L484_027112, L484_017327, L484_021873, L484_020232, L484_020293, L484_012041, L484_008834, L484_022621, L484_003785, L484_016090, L484_001277,
L484_011292, L484_003305, L484_009030, L484_025794, L484_016689, L484_016238, L484_003648, L484_013428, L484_021428, L484_027301, L484_006541, L484_026094, L484_003446, L484_027465, L484_003843, L484_010730, L484_027798, L484_024632, L484_007439, L484_003128, L484_015737, L484_026426, L484_002694, L484_014140, L484_000195,
L484_019317, L484_003432, L484_020051, L484_018884, L484_024086, L484_005476, L484_009804, L484_019526, L484_004833, L484_016837, L484_022453, L484_020886, L484_000192, L484_008240, L484_001538, L484_012687, L484_022754, L484_016381, L484_020974, L484_020658, L484_025088, L484_027050, L484_003089, L484_018110, L484_016455,
L484_024251, L484_002780, L484_002436, L484_021243, E3, L484_011555, L484_015698, L484_018958, L484_006930, L484_027013, L484_003001, L484_012502, L484_010756, L484_005250, L484_010673, L484_001646, L484_016578, L484_007529, L484_019527, L484_003068, L484_017204, L484_023384, L484_026303, L484_017353, L484_001545,
L484_025329, L484_027493, L484_027855, L484_014014, L484_016162, L484_007770, L484_026200, L484_022809, L484_022519, L484_010077, L484_002348, L484_021303, L484_000830, L484_019900, L484_015515, L484_000722, L484_026275, L484_007717, L484_015898, L484_011504, L484_011035, L484_014943, L484_002710, L484_018925, L484_022691,
L484_027388, L484_014516, L484_007881, L484_027583, L484_026053, L484_001306, L484_022641, L484_002652, L484_013863, L484_026710, L484_016638, L484_016017, L484_012159, L484_014339, L484_022324, L484_004891, L484_011325, L484_027618, L484_008348, L484_007335, L484_006862, L484_008930, L484_012916, L484_024432, L484_001393,
L484_024469, L484_001404, L484_018147, L484_007206, L484_027033, L484_014792, L484_003540, L484_004082, L484_026626, L484_027974, L484_001278, L484_019351, L484_015748, L484_020172, L484_017815, L484_002683, L484_023653, L484_001296, L484_018852, L484_022724, L484_010407, L484_006195, L484_020276, L484_015850, L484_017002,
L484_002853, L484_011933, L484_009888, L484_009305, L484_003126, L484_025106, L484_025739, L484_019574, L484_008832, L484_003028, L484_009430, L484_004268, L484_016467, L484_003943, L484_006705, L484_025449, L484_008758, L484_017651, L484_020659, L484_007699, L484_007192, L484_004313, L484_022805, L484_024848, L484_025150,
L484_009549, L484_024171, L484_004933, L484_010501, L484_022860, L484_018276, L484_020813, L484_025658, L484_000131, L484_025942, L484_026707, L484_009041, L484_002824, L484_028072, L484_003617, L484_023929, L484_012029, L484_021871, L484_000311, L484_026121, L484_005986, L484_002187, L484_023924, L484_023122, L484_008033,
L484_000073, L484_022446, L484_026050, L484_018613, L484_014613, L484_002145, L484_002881, L484_010891, L484_024419, L484_020178, L484_021947, L484_005695, L484_025047, L484_008042, L484_016100, L484_012419, L484_009348, L484_009427, L484_005252, L484_001685, L484_027295, L484_017767, L484_027134, L484_005404, L484_011901,
L484_014106, L484_006908, L484_001076, L484_023815, L484_022746, L484_000459, L484_016306, L484_027849, L484_019399, L484_019972, L484_012442, L484_001943, L484_006610, L484_023533, L484_017582, L484_018091, L484_003483, L484_018174, L484_020512, L484_012175, L484_000181, L484_011507, L484_001280, L484_001453, L484_002208,
L484_023500, L484_007933, L484_010968, L484_012987, L484_000160, L484_017581, L484_020431, L484_026917, L484_014880, L484_011027, L484_001868, L484_021708, L484_023106, L484_016028, L484_008531, L484_027916, L484_008502, L484_002322, L484_019453, L484_009700, L484_000294, L484_027826, L484_001733, L484_000728, L484_011167,
L484_001811, L484_015868, L484_012824, L484_020899, L484_003779, L484_022021, L484_016476, L484_002382, L484_005728, L484_005519, L484_008651, L484_022971, L484_001752, L484_008160, L484_009465, L484_025585, L484_011435, L484_011473, L484_010296, L484_016332, L484_011344, L484_013976, L484_009413, L484_016191, L484_025685,
L484_004910, L484_025730, L484_022295, L484_000657, L484_003990, L484_003634, L484_018724, L484_007090, L484_012463, L484_007193, L484_011763, L484_019737, L484_001819, L484_012759, L484_004159, L484_007504, L484_004367, L484_018025, L484_004326, L484_011300, L484_024610, L484_005991, L484_022984, L484_015011, L484_019299,
L484_017080, L484_023753, L484_020223, L484_004315, L484_011032, L484_027164, L484_014373, L484_014477, L484_018528, L484_018343, L484_026941, L484_004325, L484_019876, L484_001156, L484_018559, L484_012274, L484_004748, L484_017142, L484_015559, L484_014650, L484_000971, L484_001452, L484_015792, L484_000987, L484_026409,
L484_016506, L484_003481, L484_005208, L484_017756, L484_016343, Probable, L484_016014, L484_026126, L484_025040, L484_004869, L484_022490, L484_003903, L484_000693, L484_010551, L484_020470, L484_005233, L484_017118, L484_010579, L484_027043, L484_022588, L484_017212, L484_002705, L484_009280, L484_007610, L484_000021,
L484_008550, L484_007272, L484_025650, L484_005215, L484_023270, L484_025153, L484_022247, L484_010285, L484_020377, L484_001669, L484_025019, L484_006906, L484_014519, L484_011451, L484_012565, L484_017078, L484_010552, L484_009131, L484_015621, L484_000618, L484_008086, L484_006183, L484_009456, L484_013718, L484_017877,
L484_002108, L484_007768, L484_022622, L484_025853, L484_007566, L484_016210, L484_019827, L484_000598, L484_024790, L484_020711, L484_012890, L484_015824, L484_013312, L484_025004, L484_027186, L484_014145, L484_021759, L484_006493, L484_006410, L484_017122, L484_009964, L484_027393, L484_005134, L484_008729, L484_027534,
L484_011003, L484_022623, L484_006769, L484_026026, L484_001658, L484_020661, L484_002771, L484_003415, L484_018997, L484_013879, L484_012683, L484_025555, L484_010659, L484_014015, L484_026802, L484_020599, L484_012821, L484_018567, L484_022668, L484_010389, L484_024492, L484_024940, L484_011430, L484_013139, L484_026627,
L484_006364, L484_016465, L484_018295, L484_007221, L484_026872, L484_018796, L484_006317, L484_020480, L484_019649, L484_024009, L484_011181, L484_001298, L484_024772, L484_027564, L484_008010, L484_022834, L484_019226, L484_014898, L484_017316, L484_019389, L484_012829, L484_026049, L484_024102, L484_002569, L484_008351,
L484_022693, L484_026038, L484_001199, L484_002004, L484_014782, L484_020415, L484_019316, L484_005211, L484_005121, L484_025773, L484_005832, L484_019543, L484_007157, L484_024709, L484_026382, L484_023204, L484_004927, L484_022323, L484_002338, L484_002793, L484_003167, L484_021338, L484_008396, L484_024271, L484_024573,
L484_004598, L484_019613, L484_003750, L484_009346, L484_026598, L484_009162, L484_002581, L484_018766, L484_004488, L484_007611, Aspartate, L484_001593, L484_005898, L484_027544, L484_006018, L484_020013, L484_017928, L484_011748, L484_007962, L484_002253, CTD, L484_021068, L484_001030, L484_019227, L484_011510,
L484_007341, L484_025863, L484_014058, L484_011769, L484_025304, L484_022585, L484_001714, L484_012441, L484_000692, L484_027139, L484_007034, L484_018653, L484_015854, L484_018480, L484_010038, L484_005786, L484_026325, L484_015715, L484_006300, L484_005739, L484_019992, L484_011005, L484_027875, L484_009220, L484_017105,
L484_014820, L484_003464, L484_022747, L484_011530, L484_014329, L484_016034, L484_023090, L484_026015, L484_027740, L484_015996, L484_001569, L484_008368, L484_011749, L484_015420, L484_002363, L484_013467, L484_013211, L484_025225, L484_009291, L484_012780, L484_015987, L484_012346, L484_006604, L484_000705, L484_019198,
L484_025741, L484_005876, L484_011308, L484_022319, L484_004737, L484_020971, L484_006931, L484_017244, L484_018907, L484_003071, L484_026820, L484_018821, L484_008346, L484_015489, L484_022683, L484_023218, L484_001659, L484_002008, L484_027496, L484_022753, L484_021825, L484_000397, L484_017106, L484_019244, L484_021165,
L484_007215, L484_009246, L484_015091, L484_003744, L484_002408, L484_014135, L484_016437, L484_004269, L484_017833, L484_027104, L484_022297, L484_012247, L484_026062, L484_020116, L484_007649, L484_008720, L484_000069, L484_006017, L484_023923, L484_004715, L484_009658, L484_016110, L484_027520, L484_002239, L484_007905,
L484_018765, L484_011915, L484_014292, L484_009109, L484_008236, L484_002210, L484_002531, L484_013262, L484_000892, L484_018266, L484_008961, L484_011040, L484_022268, L484_008317, L484_012531, L484_015373, L484_013608, L484_011623, L484_015611, L484_024122, L484_004344, L484_013049, L484_007946, L484_011687, L484_009103,
L484_002723, L484_023791, L484_015130, L484_018822, L484_016165, L484_008091, L484_014250, L484_004515, L484_016338, L484_022674, L484_007059, L484_001294, L484_016905, L484_013232, L484_017003, L484_001588, L484_003994, L484_025283, L484_020189, L484_025671, L484_010483, L484_002050, L484_000940, L484_017270, L484_004984,
L484_015978, L484_008569, L484_001888, L484_004489, L484_014207, L484_000328, L484_025836, L484_007911, L484_015079, L484_021145, L484_006349, L484_003429, L484_017480, L484_019185, L484_012881, L484_011567, L484_022379, L484_025852, L484_022817, L484_010063, L484_009222, L484_005046, L484_021127, L484_023334, L484_013595,
L484_006850, L484_014458, L484_003194, L484_014344, L484_008300, L484_023224, L484_004272, L484_015920, L484_018433, L484_004683, L484_025684, L484_024539, L484_015817, L484_001394, L484_005136, L484_007564, L484_010253, L484_002553, L484_003626, L484_021472, L484_010631, L484_004371, L484_021669, L484_008626, MADS-box,
L484_025133, L484_014520, L484_012933, L484_014377, L484_026847, L484_004215, L484_009622, L484_026687, L484_024252, L484_012118, L484_011172, L484_000199, L484_013431, L484_005560, L484_014249, L484_005857, L484_026575, L484_012270, L484_018980, L484_004355, L484_019946, L484_010011, L484_009083, L484_005624, L484_022029,
L484_000541, L484_022697, L484_006559, L484_015979, L484_024563, L484_002651, L484_001587, L484_027954, L484_007795, L484_024257, L484_010246, L484_012460, L484_004740, L484_020341, L484_027648, L484_007846, L484_016854, L484_027893, L484_011527, L484_015424, L484_002430, L484_003934, L484_009469, L484_001895, L484_027642,
L484_017315, L484_019449, L484_006404, L484_027044, L484_000635, L484_013823, L484_018670, L484_005137, L484_014064, L484_002520, L484_022081, L484_012402, L484_027272, L484_017481, L484_000744, L484_023149, L484_010602, L484_005877, L484_024900, L484_013489, L484_011782, L484_009444, L484_001680, L484_004006, L484_004221,
L484_016463, L484_024807, L484_024185, L484_002365, L484_014816, L484_027519, L484_004911, L484_023160, L484_002258, L484_004475, L484_014444, L484_011266, L484_019407, L484_022249, L484_026192, L484_026309, L484_007128, L484_022402, L484_023866, L484_009389, L484_012993, L484_016425, L484_025477, L484_023781, L484_010800,
L484_019245, L484_021502, L484_026383, L484_018585, L484_023444, L484_019575, L484_026887, L484_016604, L484_015066, L484_006861, L484_022752, L484_016614, L484_012382, L484_013433, L484_027350, L484_022049, L484_023869, L484_005245, L484_025938, L484_020009, L484_010978, L484_005693, L484_011667, L484_014380, L484_005016,
L484_003035, L484_009379, L484_017347, L484_008631, L484_002471, L484_006827, L484_020698, L484_003723, L484_020649, L484_001444, L484_001995, L484_023578, L484_024473, L484_025951, L484_018921, L484_001081, L484_027284, L484_020179, L484_017817, L484_003835, L484_014448, L484_003439, L484_014602, L484_026722, L484_015702,
L484_020390, L484_004445, L484_019705, L484_028095, L484_021490, L484_003127, L484_010990, L484_019002, L484_001487, L484_020142, L484_004710, L484_017146, L484_005353, L484_026858, L484_028056, L484_026811, L484_000140, L484_006579, L484_004086, L484_025782, L484_007670, L484_012840, L484_027741, L484_002018, L484_003725,
L484_027580, L484_016013, Beta-glucosidase, L484_007339, L484_004205, L484_010712, L484_019250, L484_024905, L484_006446, L484_011265, L484_017041, L484_002932, L484_021632, L484_012601, L484_003157, L484_007694, L484_021742, L484_018976, L484_025473, L484_027764, L484_007501, L484_027221, L484_021496, L484_002636, L484_006523,
L484_005255, L484_007494, L484_012450, L484_024712, L484_008918, L484_000360, L484_017101, L484_015376, L484_004411, L484_011735, L484_013177, L484_022221, L484_014971, L484_024213, L484_010318, L484_024044, L484_016055, L484_003509, L484_018598, L484_002815, L484_011546, L484_002227, L484_013705, L484_004351, L484_023356,
L484_023483, L484_026578, L484_024746, L484_000166, L484_014354, L484_019831, L484_018886, L484_004210, L484_006433, L484_006636, L484_000812, L484_021930, L484_017874, L484_015179, L484_004139, L484_026060, L484_000317, L484_025740, L484_022144, L484_023250, L484_005682, L484_006244, L484_026888, L484_010789, L484_003396,
L484_008719, L484_024910, L484_025668, L484_015799, L484_021961, L484_007502, L484_000006, L484_024027, L484_003073, L484_001497, L484_001389, L484_012702, L484_012379, L484_023271, L484_009006, L484_014916, L484_026321, L484_020302, L484_000523, L484_000259, L484_007383, L484_013019, L484_026736, L484_006331, L484_023585,
L484_023796, L484_027579, L484_016336, L484_024420, L484_009635, L484_002312, L484_011170, L484_016790, L484_009501, L484_025452, L484_018048, L484_012174, L484_022222, L484_023718, L484_000146, L484_010974, L484_005651, L484_019253, L484_021969, L484_009170, L484_013241, L484_009621, L484_017828, L484_019588, L484_007197,
L484_017230, L484_024594, L484_022107, L484_008265, L484_026782, L484_002724, L484_004085, L484_004516, L484_026574, L484_016584, L484_013416, L484_021206, L484_008463, L484_003625, L484_026609, L484_016119, L484_007812, L484_017182, L484_010482, L484_027091, L484_019026, L484_025448, L484_018937, L484_001260, L484_016493,
L484_015929, L484_005437, L484_014269, L484_003978, L484_022700, L484_027168, L484_020502, L484_001297, L484_013894, L484_003688, L484_017762, L484_010438, L484_010266, L484_024646, L484_010954, L484_014175, L484_023206, L484_013843, L484_007808, L484_016952, L484_023088, L484_008530, L484_016605, L484_020066, L484_011345,
L484_016260, L484_011513, L484_022449, L484_016362, L484_000153, L484_012329, L484_008408, L484_004280, L484_011957, L484_016316, L484_020993, L484_010760, L484_002336, L484_022722, L484_004241, L484_011734, L484_000706, L484_015700, L484_010320, L484_014394, L484_015059, L484_000862, L484_022763, L484_004755, L484_027503,
L484_011731, L484_010804, L484_006121, L484_008883, L484_017330, L484_027125, L484_016271, L484_017739, L484_009596, L484_025973, L484_007211, L484_001806, L484_010923, L484_008739, L484_002376, L484_015256, L484_013213, L484_013421, L484_015951, L484_009831, L484_024842, L484_019625, L484_001820, L484_025238, L484_022037,
L484_023082, L484_018446, L484_004588, L484_002415, L484_015966, L484_025691, L484_003087, Flavin-containing, L484_021020, L484_023532, L484_012081, L484_000335, L484_014211, L484_027165, L484_019297, L484_027652, L484_027017, L484_001703, L484_018468, L484_014081, L484_000347, L484_015517, L484_027450, L484_005207, L484_019865,
L484_005325, L484_023898, L484_026365, L484_007495, L484_013119, L484_014821, L484_026787, L484_001330, L484_021642, L484_005256, L484_000057, L484_018547, L484_009820, L484_021201, L484_016059, L484_004960, L484_013666, L484_013592, L484_024143, L484_014429, L484_016454, L484_017117, L484_000092, L484_000132, L484_007073,
L484_007181, L484_004278, L484_026712, L484_014574, L484_012067, L484_027702, L484_026465, L484_012294, L484_017121, L484_000841, L484_027500, L484_020700, L484_003083, L484_019798, L484_022373, L484_000356, L484_011368, L484_003007, L484_019300, L484_027952, L484_023915, L484_027176, L484_017458, L484_018219, L484_025640,
L484_008753, L484_009045, L484_023081, L484_017841, L484_006341, L484_002823, L484_000749, L484_019874, L484_001744, L484_024800, L484_002386, L484_014865, L484_020752, L484_020532, L484_010616, L484_026784, L484_015725, L484_008668, L484_012195, L484_021173, L484_016958, L484_001742, L484_012917, L484_014517, L484_012838,
L484_000076, L484_026953, L484_008127, L484_009178, L484_022502, L484_000514, L484_026690, L484_004800, L484_009341, L484_007054, L484_016311, L484_011042, L484_003045, L484_020832, L484_002642, L484_021124, L484_012150, L484_006711, L484_008315, L484_016053, L484_022398, L484_011012, L484_027102, L484_027780, L484_009350,
L484_007407, L484_027751, L484_002592, L484_009509, L484_005047, L484_010747, L484_016911, L484_013586, L484_019844, L484_003773, L484_009731, L484_019091, L484_022972, L484_022689, L484_011166, L484_005572, L484_011281, L484_002047, L484_015114
